Serine biosynthesis in Mariluticola halotolerans LMO-2

Genome GCF_021611515.1 (Alphaproteobacteria); 4 of 4 orthologous groups present.

- SerA, Phosphoglycerate dehydrogenase (COG0111; EC 1.1.1.95): L1P08_RS09075 (WP_303616705.1, 314 aa), L1P08_RS14080 (WP_303617623.1, 527 aa), L1P08_RS15915 (WP_303619656.1, 318 aa)
- SerC, Phosphoserine aminotransferase (COG1932; EC 2.6.1.52): L1P08_RS14075 (WP_303617622.1, 392 aa)
- SerB, Phosphoserine phosphatase (COG0560; EC 3.1.3.3): L1P08_RS01230 (WP_303618199.1, 290 aa)
- GlyA, Glycine/serine hydroxymethyltransferase (COG0112; EC 2.1.2.1): L1P08_RS06630 (WP_303619212.1, 428 aa)
